Organism: Homo sapiens

Predicted complexes listed under this subunit:
- MAGEA10, NCOA2, FAM216A, [this subunit], FOXJ2 [hu.MAP2]
- TADA2A, TADA3, ZZZ3, [this subunit], KAT2B, KAT14, YEATS2 [hu.MAP]
- TADA2A, TADA3, ZZZ3, [this subunit], KAT2B, KAT14, MBIP, YEATS2 [hu.MAP3]
- SUPT3H, TADA3, TAF5L, SUPT7L, SUPT20H, [this subunit], KAT2B, SGF29, TAF6L [hu.MAP]
- TADA2A, TADA3, DR1, ZZZ3, [this subunit], KAT2B, SGF29, KAT14, MBIP, YEATS2 [hu.MAP]
- TADA2A, TADA3, ZZZ3, SUPT20H, [this subunit], KAT2B, SGF29, KAT14, MBIP, YEATS2 [hu.MAP2]
- MAGEA9, MAGEA10, NCOA2, QSER1, CRTC3, ERI1, FAM216A, [this subunit], KAT2B, FOXJ2 [hu.MAP2]
- TADA2A, TADA3, ZBTB35, ZZZ3, SUPT20H, [this subunit], KAT2B, SGF29, KAT14, MBIP, YEATS2 [hu.MAP2]
- TADA2A, TADA3, SUPT7L, TADA2B, ZZZ3, SUPT20H, [this subunit], SGF29, MBIP, YEATS2, TAF6L [hu.MAP2]
- CIBAR1, TADA2A, TADA3, ZBTB35, DR1, LRIF1, ZZZ3, [this subunit], KAT2B, KAT14, CHD8, MBIP, YEATS2 [hu.MAP]
- ATXN7, TADA2A, SUPT3H, SUPT7L, DR1, ATXN7L2, ZZZ3, [this subunit], KAT2B, TADA1, SGF29, KAT14, MBIP, YEATS2 [hu.MAP3]
- ATXN7, TADA2A, TADA3, DR1, ATXN7L3, ATXN7L2, ZZZ3, [this subunit], KAT2B, SGF29, KAT14, MBIP, ATXN7L1, YEATS2, TAF6L [hu.MAP3]
- ATXN7, TADA2A, TADA3, DR1, ATXN7L3, ATXN7L2, ZZZ3, [this subunit], KAT2B, SGF29, KAT14, ENY2, MBIP, ATXN7L1, YEATS2, USP22, TAF6L [hu.MAP3]

Subunit: KAT2A